AMP biosynthesis via de novo pathway in Marinobacter manganoxydans MnI7-9

Class: Purine metabolism. Proteins placed by automatic annotation (unreviewed entries).

Sub-pathway: AMP from IMP
Step 1 of 2: adenylosuccinate synthase (EC 6.3.4.4). Genes: purA (KYE_02570, G6YNV2)
  IMP + L-aspartate + GTP = N(6)-(1,2-dicarboxyethyl)-AMP + GDP + phosphate + 2 H(+) [RHEA:15753]
Step 2 of 2: adenylosuccinate lyase (EC 4.3.2.2). Genes: KYE_15012 (G6YVV0)
  (2S)-2-[5-amino-1-(5-phospho-beta-D-ribosyl)imidazole-4-carboxamido]succinate = 5-amino-1-(5-phospho-beta-D-ribosyl)imidazole-4-carboxamide + fumarate [RHEA:23920]
  N(6)-(1,2-dicarboxyethyl)-AMP = fumarate + AMP [RHEA:16853]
